Selenocysteinyl-tRNA(Sec) biosynthesis in Sphingomonas changnyeongensis

Class: Aminoacyl-tRNA biosynthesis. Proteins placed by automatic annotation (unreviewed entries).

Sub-pathway: L-seryl-tRNA(Sec) from L-serine and tRNA(Sec)
Step 1 of 1: serine--tRNA ligase (EC 6.1.1.11). Genes: serS (GVO57_00355, A0A7Z2S7F5)
  tRNA(Sec) + L-serine + ATP = L-seryl-tRNA(Sec) + AMP + diphosphate + H(+) [RHEA:42580]
  tRNA(Ser) + L-serine + ATP = L-seryl-tRNA(Ser) + AMP + diphosphate + H(+) [RHEA:12292]
